# Carbon fixation pathways in prokaryotes - Nocardioides daphniae
KEGG pathway ndp00720
Organism: Nocardioides daphniae (Prokaryotes > Bacteria > Actinomycetota > Nocardioides)
The steps and any description are KEGG's general ones. This genome's genes are matched to them by orthology.
Class: Metabolism > Energy metabolism

Reactions
* Acetyl-CoA => Malonyl-CoA. ATP + Acetyl-CoA + HCO3- <=> ADP + Orthophosphate + Malonyl-CoA (R00742, EC 6.4.1.2). Catalysed by acetyl-CoA carboxylase biotin carboxyl carrier protein: E2C04_16950.
* (S)-Methylmalonyl-CoA => (R)-Methylmalonyl-CoA. (R)-Methylmalonyl-CoA <=> (S)-Methylmalonyl-CoA (R02765, EC 5.1.99.1). Catalysed by methylmalonyl-CoA/ethylmalonyl-CoA epimerase: mce (E2C04_11815).
* Succinate <=> Fumarate. Quinone + Succinate <=> Hydroquinone + Fumarate (R02164, EC 1.3.5.1). Catalysed by succinate dehydrogenase iron-sulfur subunit: E2C04_13405; succinate dehydrogenase cytochrome b subunit: E2C04_13395.
* Acetoacetyl-CoA => Acetyl-CoA. 2 Acetyl-CoA <=> CoA + Acetoacetyl-CoA (R00238, EC 2.3.1.9). Catalysed by acetyl-CoA C-acetyltransferase: E2C04_01310, E2C04_03315, E2C04_07650, E2C04_11810, E2C04_17245.
* Acetyl-CoA => Pyruvate. 2 Reduced ferredoxin + Acetyl-CoA + CO2 + 2 H+ <=> 2 Oxidized ferredoxin + Pyruvate + CoA (R01196, EC 1.2.7.11). Catalysed by 2-oxoglutarate/2-oxoacid ferredoxin oxidoreductase subunit beta: E2C04_02970, E2C04_15400.
* Pyruvate => Phosphoenolpyruvate. ATP + Pyruvate + Orthophosphate <=> AMP + Phosphoenolpyruvate + Diphosphate (R00206, EC 2.7.9.1). Catalysed by pyruvate, orthophosphate dikinase: E2C04_11770.
* Pyruvate => Oxaloacetate. ATP + Pyruvate + HCO3- <=> ADP + Orthophosphate + Oxaloacetate (R00344, EC 6.4.1.1). Catalysed by pyruvate carboxylase: E2C04_15985.
* Oxaloacetate => (S)-Malate. (S)-Malate + NAD+ <=> Oxaloacetate + NADH + H+ (R00342, EC 1.1.1.37). Catalysed by malate dehydrogenase: E2C04_13445.
* Succinate => Succinyl-CoA. ATP + Succinate + CoA <=> ADP + Orthophosphate + Succinyl-CoA (R00405, EC 6.2.1.5). Catalysed by succinyl-CoA synthetase alpha subunit: sucD (E2C04_13480); succinyl-CoA synthetase beta subunit: sucC (E2C04_13485).
* Succinyl-CoA => 2-Oxoglutarate. 2 Reduced ferredoxin + Succinyl-CoA + CO2 + 2 H+ <=> 2 Oxidized ferredoxin + 2-Oxoglutarate + CoA (R01197, EC 1.2.7.11, 1.2.7.3). Catalysed by 2-oxoglutarate/2-oxoacid ferredoxin oxidoreductase subunit beta: E2C04_02970, E2C04_15400.
* Isocitrate => cis-Aconitate. Isocitrate <=> cis-Aconitate + H2O (R01900, EC 4.2.1.3). Catalysed by aconitate hydratase: E2C04_07540.
* cis-Aconitate => Citrate. Citrate <=> cis-Aconitate + H2O (R01325, EC 4.2.1.3). Catalysed by aconitate hydratase: E2C04_07540.
* 10-Formyltetrahydrofolate => 5,10-Methenyltetrahydrofolate. 5,10-Methenyltetrahydrofolate + H2O <=> 10-Formyltetrahydrofolate + H+ (R01655, EC 3.5.4.9). Catalysed by methylenetetrahydrofolate dehydrogenase (NADP+) / methenyltetrahydrofolate cyclohydrolase: E2C04_13455.
* 5,10-Methenyltetrahydrofolate => 5,10-Methylenetetrahydrofolate. 5,10-Methylenetetrahydrofolate + NADP+ <=> 5,10-Methenyltetrahydrofolate + NADPH (R01220, EC 1.5.1.5). Catalysed by methylenetetrahydrofolate dehydrogenase (NADP+) / methenyltetrahydrofolate cyclohydrolase: E2C04_13455.
* Acetate => Acetyl-CoA. ATP + Acetate + CoA <=> AMP + Diphosphate + Acetyl-CoA (R00235, EC 6.2.1.1). Catalysed by acetyl-CoA synthetase: acs (E2C04_16280).
